One subsystem of EMBL GEMs Prochlorococcus marinus str MIT 9211 MIT9211, a genome-scale metabolic model of Prochlorococcus marinus str MIT 9211 MIT9211: 5 reactions and 3 genes.
The model file names no subsystems; reactions are grouped by the subsystem or pathway that their identifiers have in BiGG, VMH, KEGG or MetaCyc, so a group may be only a fragment of its pathway.

- L-Glutamate + 3-(Imidazol-4-yl)-2-oxopropyl phosphate → 2-Oxoglutarate + H+ + L-Histidinol phosphate in the cytosol. Histidinol phosphate transaminase (EC 2.6.1.9), encoded by WP_012195682.1.
- O-Succinyl-L-homoserine + Methanethiol → H+ + L-Methionine + Succinate in the cytosol. O succinylhomoserine lyase  methanethiol (EC 4.2.99.9), no gene assigned.
- Hydrogen peroxide + L-Methionine → H2O + L Methionine S oxide in the cytosol. L methionine S oxide reductase  H2O2, encoded by WP_012195939.1.
- Reduced thioredoxin + L Methionine S oxide → H2O + L-Methionine + Oxidized thioredoxin in the cytosol. L methionine S oxide reductase  trdrd (EC 1.8.4.13, 1.8.4.14), encoded by WP_012195939.1.
- L-Cysteine + H2O → H+ + Hydrogen sulfide + Ammonium + Pyruvate in the cytosol. Tryptophanase  L cysteine (EC 4.4.1.1, 4.4.1.28, 4.4.1.8), encoded by WP_012194961.1.

Genes: WP_012195682.1, WP_012195939.1, WP_012194961.1

Subsystem: Amino acids and related molecules